Protoheme biosynthesis in Tetrabaena socialis

Class: Porphyrin-containing compound metabolism. Proteins placed by automatic annotation (unreviewed entries).

Sub-pathway: protoheme from protoporphyrin-IX
Step 1 of 1: protoporphyrin ferrochelatase (EC 4.98.1.1). Genes: TSOC_004585 (A0A2J8A8H6)
  heme b + 2 H(+) = protoporphyrin IX + Fe(2+) [RHEA:22584]
